Organism: Spiribacter aquaticus. Proteins placed by automatic annotation (unreviewed entries).

Member: cytochrome-c oxidase (EC 7.1.1.9). Genes: ctaD (FPL11_02570, A0A557RNC2)
  4 Fe(II)-[cytochrome c] + O2 + 8 H(+)(in) = 4 Fe(III)-[cytochrome c] + 2 H2O + 4 H(+)(out) [RHEA:11436]
Other members. Genes: FPL11_00100 (A0A557RM26)

Pathway: oxidative phosphorylation (energy metabolism) in Spiribacter aquaticus.
